biotin-carboxyl carrier protein assembly

Organism: Setaria italica
Source: SetariaCyc table of 20230103 (computationally predicted pathway/genome database)

Reactions in order:
1. a [biotin carboxyl-carrier protein]-L-lysine + biotin + ATP => diphosphate + AMP + a [biotin carboxyl-carrier protein]-N6-biotinyl-L-lysine + H+ (EC 6.3.4.15; BIOTINLIG-RXN)
   enzyme: biotin-[acetyl-CoA-carboxylase] ligase, encoded by Seita.9G070300, Seita.1G076200
2. 2 [biotin carboxyl-carrier protein]-N6-biotinyl-L-lysine => a [biotin carboxyl-carrier-protein dimer]-N6-biotinyl-L-lysine (RXN-7101; spontaneous)
3. a [biotin carboxyl-carrier-protein dimer]-N6-biotinyl-L-lysine + hydrogen carbonate + ATP => phosphate + a [carboxyl-carrier protein dimer]-N6-carboxybiotinyl-L-lysine + ADP + H+ (EC 6.3.4.14; BIOTIN-CARBOXYL-RXN)
   enzyme: biotin carboxylase, encoded by Seita.9G271700, Seita.7G030200
   follows step 4
4. acetyl-CoA + a [carboxyl-carrier protein dimer]-N6-carboxybiotinyl-L-lysine => malonyl-CoA + a [biotin carboxyl-carrier-protein dimer]-N6-biotinyl-L-lysine (EC 2.1.3.15; RXN0-5055)
   no enzyme is linked to this step in the database

Genes (4): Seita.9G070300, Seita.1G076200, Seita.9G271700, Seita.7G030200

Identifier: PWY0-1264
Synonyms: BCCP assembly; [biotin-carboxyl carrier protein]
Pathway class: Generation of Precursor Metabolites and Energy
Linked pathways: acetyl-CoA -> pyruvate decarboxylation to acetyl CoA; malonyl-CoA -> fatty acid biosynthesis initiation I
Evidence in the reference record: experimental

Summary (from the reference record of this pathway):
General Background Biotin-dependent carboxylases constitute a group of enzymes with many common features in structure and mechanism. These enzymes have been identified in prokaryotic and eukaryotic organisms. Some members of this family include acetyl-CoA carboxylase, propionyl-CoA carboxylase, pyruvate decarboxylase and the Propionibacterium freudenreichii transcarboxylase [PMID 8366018]. These enzymes are involved in various metabolic reactions such as lipogenesis, gluconeogenesis, and amino acid metabolism. Another group of bioin-dependent enzymes are the decarboxylases mediating sodium transport [PMID 2896195] (for an example, see biotin-dependent malonate decarboxylase from Malonomonas rubra). The different biotin-dependent enzymes have different architectures in different organisms. For example, eukaryotic acetyl-CoA carboxylases contain three functional modules in one large polypeptide (biotin carboxylase/biotin-carboxyl-carrier protein/carboxyltransferase), eukaryotic propionyl-CoA-carboxylases and bifunctional acetyl/propionyl-CoA carboxylases of Mycobacteria are composed of a coupled biotin carboxylase/biotin-carboxyl-carrier protein polypeptide and separate carboxyltransferase proteins, while all the subunits of Escherichia coli acetyl-CoA carboxylase exist as single proteins [PMID 8102604, 7909542, 8772169]. About This Pathway The enzyme acetyl-CoA carboxylase is one of the key enzymes in the biosynthesis of fatty acids (see superpathway of fatty acid biosynthesis initiation (E. coli)). The Escherichia coli K-12 enzyme complex is composed of two catalytic units and one carrier protein, encoded by four different genes. The catalytic units are biotin carboxylase (BC), a homodimer encoded by the accC gene, and acetyl-CoA carboxylase (ACCT), an α2β2 tetramer, encoded by the accA and accD genes. The carrier protein is the biotin carboxyl carrier protein (BCCP), a homodimer encoded by the accB gene. The BCCP monomer is biotinylated by the enzyme biotin-[acetyl-CoA-carboxylase] ligase. Following dimerization of the biotinylated monomers, biotin carboxylase (BC) catalyzes the addition of CO2 to the carrier protein dimer, forming a carboxylated-biotinylated [BCCP dimer] (carboxy-BCCP). a carboxylated-biotinylated [BCCP dimer] in turn is the substrate for ACCT, which transfers the carboxy group to acetyl-CoA, resulting in the formation of malonyl-CoA and the regeneration of biotin carboxyl carrier protein (dimer). Both biotinylation and carboxylation of the carrier protein require ATP, while the last step, transfer of the carboxy group to acetyl-CoA, does not [PMID 15749055]. The pathway has been summarized by the EC reaction 6.4.1.2, as follows: ATP + acetyl-CoA + hydrogencarbonate → malonyl-CoA + ADP + phosphate + H+
